Coenzyme F420 biosynthesis in Streptomyces palmae

Class: Cofactor biosynthesis. Proteins placed by automatic annotation (unreviewed entries).

Member: 2-phospho-L-lactate transferase (EC 2.7.8.28). Genes: fbiA (E4099_26440, A0A4Z0GCU6)
  enolpyruvoyl-2-diphospho-5'-guanosine + 7,8-didemethyl-8-hydroxy-5-deazariboflavin = dehydro coenzyme F420-0 + GMP + H(+) [RHEA:27510]
Member: phosphoenolpyruvate guanylyltransferase (EC 2.7.7.105). Genes: cofC (E4099_06375, A0A4Z0HAZ0)
  phosphoenolpyruvate + GTP + H(+) = enolpyruvoyl-2-diphospho-5'-guanosine + diphosphate [RHEA:30519]
